Pathway: Inositol phosphate metabolism - Phaeobacter gallaeciensis DSM 26640
KEGG pathway pgd00562
Organism: Phaeobacter gallaeciensis DSM 26640 (Prokaryotes > Bacteria > Alphaproteobacteria > Phaeobacter)
Projected from a reference pathway through KEGG orthologs, so not all of it need apply to this organism.
Class: Metabolism > Carbohydrate metabolism

Reactions
* 1D-myo-Inositol 3-phosphate => myo-Inositol. 1D-myo-Inositol 3-phosphate + H2O <=> myo-Inositol + Orthophosphate (R01187, EC 3.1.3.25). Catalysed by myo-inositol-1(or 4)-monophosphatase: Gal_02307, Gal_03408.
* Inositol 1-phosphate => myo-Inositol. Inositol 1-phosphate + H2O <=> myo-Inositol + Orthophosphate (R01185, EC 3.1.3.25). Catalysed by myo-inositol-1(or 4)-monophosphatase: Gal_02307, Gal_03408.
* myo-Inositol <=> 2,4,6/3,5-Pentahydroxycyclohexanone. myo-Inositol + NAD+ <=> 2,4,6/3,5-Pentahydroxycyclohexanone + NADH + H+ (R01183, EC 1.1.1.18). Catalysed by myo-inositol 2-dehydrogenase / D-chiro-inositol 1-dehydrogenase: Gal_02771, Gal_02098.
* 2,4,6/3,5-Pentahydroxycyclohexanone <=> 3D-3,5/4-Trihydroxycyclohexane-1,2-dione. 2,4,6/3,5-Pentahydroxycyclohexanone <=> 3D-3,5/4-Trihydroxycyclohexane-1,2-dione + H2O (R02782, EC 4.2.1.44). Catalysed by inosose dehydratase: Gal_02765.
* 3D-3,5/4-Trihydroxycyclohexane-1,2-dione => 5-Deoxy-D-glucuronate. 3D-3,5/4-Trihydroxycyclohexane-1,2-dione + H2O <=> 5-Deoxy-D-glucuronate (R08603, EC 3.7.1.22). Catalysed by 3D-(3,5/4)-trihydroxycyclohexane-1,2-dione acylhydrolase (decyclizing): Gal_02767.
* 5-Deoxy-D-glucuronate <=> 2-Deoxy-5-keto-D-gluconic acid (R08503, EC 5.3.1.30). Catalysed by 5-deoxy-glucuronate isomerase: Gal_02769.
* 2-Deoxy-5-keto-D-gluconic acid => 2-Deoxy-5-keto-D-gluconic acid 6-phosphate. 2-Deoxy-5-keto-D-gluconic acid + ATP <=> 2-Deoxy-5-keto-D-gluconic acid 6-phosphate + ADP (R05661, EC 2.7.1.92). Catalysed by 5-dehydro-2-deoxygluconokinase: Gal_02768.
* 3-Oxopropanoate => Acetyl-CoA. 3-Oxopropanoate + CoA + NAD+ <=> Acetyl-CoA + CO2 + NADH + H+ (R00705, EC 1.2.1.18, 1.2.1.27). Catalysed by malonate-semialdehyde dehydrogenase (acetylating) / methylmalonate-semialdehyde dehydrogenase: Gal_01594.
* 3-Oxopropanoate => Acetyl-CoA. 3-Oxopropanoate + CoA + NADP+ <=> Acetyl-CoA + CO2 + NADPH + H+ (R00706, EC 1.2.1.18). Catalysed by malonate-semialdehyde dehydrogenase (acetylating) / methylmalonate-semialdehyde dehydrogenase: Gal_01594.
* Glycerone phosphate => D-Glyceraldehyde 3-phosphate. D-Glyceraldehyde 3-phosphate <=> Glycerone phosphate (R01015, EC 5.3.1.1). Catalysed by triosephosphate isomerase (TIM): Gal_01338.
* myo-Inositol 4-phosphate => myo-Inositol. myo-Inositol 4-phosphate + H2O <=> myo-Inositol + Orthophosphate (R01186, EC 3.1.3.25). Catalysed by myo-inositol-1(or 4)-monophosphatase: Gal_02307, Gal_03408.
* 1D-chiro-Inositol <=> 1-Keto-D-chiro-inositol. 1D-chiro-Inositol + NAD+ <=> 1-Keto-D-chiro-inositol + NADH + H+ (R09951, EC 1.1.1.369). Catalysed by myo-inositol 2-dehydrogenase / D-chiro-inositol 1-dehydrogenase: Gal_02771, Gal_02098.
